IMP biosynthesis via salvage pathway in Methylobacterium radiodurans

Class: Purine metabolism. Proteins placed by automatic annotation (unreviewed entries).

Sub-pathway: IMP from hypoxanthine
Step 1 of 1: hypoxanthine phosphoribosyltransferase (EC 2.4.2.8). Genes: hpt (DK427_03385, A0A2U8VN89)
  IMP + diphosphate = hypoxanthine + 5-phospho-alpha-D-ribose 1-diphosphate [RHEA:17973]
  GMP + diphosphate = guanine + 5-phospho-alpha-D-ribose 1-diphosphate [RHEA:25424]
